A KEGG organism pathway
Organism: Methylobacterium durans (Prokaryotes > Bacteria > Alphaproteobacteria > Methylobacterium)
Derived from the reference map by orthology, which does not show that the pathway is active here.

Genes
fliE (DK389_18600): flagellar hook-basal body complex protein FliE [K02408]
fliF (DK389_18945): flagellar M-ring protein FliF [K02409]
DK389_18940: flagellar motor switch protein FliG [K02410]
DK389_18935: flagellar assembly protein FliH [K02411]
DK389_15800: flagellar protein export ATPase FliI [K02412; EC 7.4.2.8]
fliJ (DK389_15805): flagellar export protein FliJ [K02413]
DK389_18960: flagellar hook-length control protein FliK [K02414]
fliL (DK389_16965): flagellar basal body-associated protein FliL [K02415]
DK389_16970: flagellar motor switch protein FliM [K02416]
DK389_29170: hypothetical protein [K02417]
fliN (DK389_18930): flagellar motor switch protein FliN [K02417]
DK389_18585: hypothetical protein [K02418]
fliP (DK389_18890): flagellar biosynthetic protein FliP [K02419]
fliQ (DK389_18605): flagellar biosynthetic protein FliQ [K02420]
DK389_18610: flagellar type III secretion system protein FliR [K02421]
flhA (DK389_15820): flagellar biosynthesis protein FlhA [K02400]
flhB (DK389_18615): flagellar biosynthesis protein FlhB [K02401]
flgA (DK389_16950): flagella basal body P-ring formation protein FlgA [K02386]
flgB (DK389_18590): flagellar basal body rod protein FlgB [K02387]
flgC (DK389_18595): flagellar basal body rod protein FlgC [K02388]
DK389_18955: flagellar hook capping protein [K02389]
DK389_16895: flagellar biosynthesis protein FlgE [K02390]
flgF (DK389_16960): flagellar basal-body rod protein FlgF [K02391]
flgG (DK389_16955): flagellar basal-body rod protein FlgG [K02392]
DK389_16945: flagellar basal body L-ring protein [K02393]
flgI (DK389_16930): flagellar biosynthesis protein FlgA [K02394]
DK389_16925: flagellar biosynthesis protein FlgJ [K02395]
DK389_16900: hypothetical protein [K02396]
DK389_16905: hypothetical protein [K02397]
DK389_18000: flagellin [K02406]
DK389_18005: flagellin [K02406]
DK389_01615: flagellar motor protein PomA [K02556]
DK389_03635: peptidoglycan -binding protein [K02557]
DK389_17520: RNA polymerase sigma factor RpoD [K03086]
rpoN (DK389_11480): RNA polymerase sigma-54 factor [K03092]

This pathway is Flagellar assembly - Methylobacterium durans.
KEGG pathway mets02040
Class: Cellular Processes > Cell motility
